# Hallux Valgus

Organism: Mus musculus
Source: Rat Genome Database disease ontology annotations
Evidence codes: ISO sequence orthology

Lateral displacement of the great toe (HALLUX), producing deformity of the first METATARSOPHALANGEAL JOINT with callous, bursa, or bunion formation over the bony prominence.

Genes annotated directly (17):
- Ofd1 (OFD1, centriole and centriolar satellite protein): ISO from ClinVar PMID:25741868
- Actg1 (actin, gamma, cytoplasmic 1): ISO from ClinVar PMID:25741868
- Sin3a (SIN3 transcription regulator family member A): ISO from ClinVar PMID:25741868
- Smc1a (structural maintenance of chromosomes 1A): ISO from ClinVar PMID:20635401
- Trio (triple functional domain (PTPRF interacting)): ISO from ClinVar PMID:25741868
- Camk2a (calcium/calmodulin-dependent protein kinase II alpha): ISO from ClinVar
- Sptan1 (spectrin alpha, non-erythrocytic 1): ISO from ClinVar PMID:25741868
- Dnase1l3 (deoxyribonuclease 1-like 3): ISO from ClinVar PMID:25741868
- Kctd7 (potassium channel tetramerisation domain containing 7): ISO from ClinVar PMID:22606975
- Ash1l (ASH1 like histone lysine methyltransferase): ISO from ClinVar
- Zfyve26 (zinc finger, FYVE domain containing 26): ISO from ClinVar PMID:25741868
- Efemp1 (epidermal growth factor-containing fibulin-like extracellular matrix protein 1): ISO from ClinVar PMID:28492532
- Crebbp (CREB binding protein): ISO from ClinVar PMID:25741868
- Mrtfb (myocardin related transcription factor B): ISO from ClinVar PMID:37013900
- Dpyd (dihydropyrimidine dehydrogenase): ISO from ClinVar PMID:10071185
- Ddx3x (DEAD box helicase 3, X-linked): ISO from ClinVar PMID:25741868
- Piezo2 (piezo-type mechanosensitive ion channel component 2): ISO from ClinVar

Further genes annotated to more specific terms (1):
- Erf (Ets2 repressor factor)

Identifier: DOID:9008589
Synonyms: Hallux Abductovalgus
Parent terms: is a Foot Deformities
Child terms with annotated genes: CHITAYAT SYNDROME (1)
